# One carbon pool by folate - Duganella dendranthematis
KEGG pathway dug00670
Organism: Duganella dendranthematis (Prokaryotes > Bacteria > Betaproteobacteria > Duganella)
Projected from a reference pathway through KEGG orthologs, so not all of it need apply to this organism.
Class: Metabolism > Metabolism of cofactors and vitamins

## Cysteine biosynthesis, homocysteine + serine => cysteine (module M00338, complete in this genome)
1) L-Serine + L-Homocysteine => L-Cystathionine. L-Serine + L-Homocysteine <=> L-Cystathionine + H2O (R01290, EC 4.2.1.22). Catalysed by cystathionine beta-synthase: HH213_23725.
2) L-Cystathionine => L-Cysteine. L-Cystathionine + H2O <=> L-Cysteine + Ammonia + 2-Oxobutanoate (R01001, EC 4.4.1.1). Catalysed by cystathionine gamma-lyase: HH213_23720.

## Methionine degradation (module M00035, partly present)
1) L-Methionine => S-Adenosyl-L-methionine. Orthophosphate + Diphosphate + S-Adenosyl-L-methionine <=> ATP + L-Methionine + H2O (R00177, EC 2.5.1.6). Catalysed by S-adenosylmethionine synthetase: HH213_12560.
2) S-Adenosyl-L-methionine => S-Adenosyl-L-homocysteine. Reaction R04858. No gene is listed for this step.
3) S-Adenosyl-L-homocysteine => L-Homocysteine. S-Adenosyl-L-homocysteine + H2O <=> Adenosine + L-Homocysteine (R00192, EC 3.13.2.1). Catalysed by adenosylhomocysteinase: HH213_12570.
4) L-Serine + L-Homocysteine => L-Cystathionine. Reaction R01290 (HH213_23725), as in step 1 of module M00338.

## C1-unit interconversion, prokaryotes (module M00140, partly present)
1) Tetrahydrofolate <=> 5,10-Methylenetetrahydrofolate. 5,10-Methylenetetrahydrofolate + Glycine + H2O <=> Tetrahydrofolate + L-Serine (R00945, EC 2.1.2.1). Catalysed by glycine hydroxymethyltransferase: HH213_20325.
2) 5,10-Methylenetetrahydrofolate <=> 5,10-Methenyltetrahydrofolate. 5,10-Methylenetetrahydrofolate + NADP+ <=> 5,10-Methenyltetrahydrofolate + NADPH (R01220, EC 1.5.1.5). Catalysed by methylenetetrahydrofolate dehydrogenase (NADP+) / methenyltetrahydrofolate cyclohydrolase: folD (HH213_04980).
3) 5,10-Methenyltetrahydrofolate <=> 10-Formyltetrahydrofolate. 5,10-Methenyltetrahydrofolate + H2O <=> 10-Formyltetrahydrofolate + H+ (R01655, EC 3.5.4.9). Catalysed by methylenetetrahydrofolate dehydrogenase (NADP+) / methenyltetrahydrofolate cyclohydrolase: folD.
4) 10-Formyltetrahydrofolate <=> Tetrahydrofolate. Reaction R00943. No gene is listed for this step.

## Further reactions
  5-Methyltetrahydrofolate <=> Tetrahydrofolate. 5-Methyltetrahydrofolate + L-Homocysteine <=> Tetrahydrofolate + L-Methionine (R00946, EC 2.1.1.13). Catalysed by 5-methyltetrahydrofolate--homocysteine methyltransferase: metH (HH213_15345).
  Tetrahydrofolate <=> 5,10-Methylenetetrahydrofolate. [Protein]-S8-aminomethyldihydrolipoyllysine + Tetrahydrofolate <=> Dihydrolipoylprotein + 5,10-Methylenetetrahydrofolate + Ammonia (R04125, EC 2.1.2.10). Catalysed by glycine cleavage system T protein (aminomethyltransferase): gcvT (HH213_27565).
  5,10-Methylenetetrahydrofolate <=> Dihydrofolate. dUMP + 5,10-Methylenetetrahydrofolate <=> Dihydrofolate + dTMP (R02101, EC 2.1.1.45). Catalysed by thymidylate synthase: HH213_24585.
  Dihydrofolate <=> Tetrahydrofolate. Tetrahydrofolate + NAD+ <=> Dihydrofolate + NADH + H+ (R00936, EC 1.5.1.3). Catalysed by dihydrofolate reductase: HH213_24570.
  Dihydrofolate <=> Tetrahydrofolate. Tetrahydrofolate + NADP+ <=> Dihydrofolate + NADPH + H+ (R00939, EC 1.5.1.3). Catalysed by dihydrofolate reductase: HH213_24570.
  5,10-Methylenetetrahydrofolate => 5-Methyltetrahydrofolate. 5-Methyltetrahydrofolate + NAD+ <=> 5,10-Methylenetetrahydrofolate + NADH + H+ (R07168, EC 1.5.1.54). Catalysed by methylenetetrahydrofolate reductase (NADH): metF (HH213_12580).
  5,10-Methenyltetrahydrofolate => Folinic acid. Folinic acid <=> 5,10-Methenyltetrahydrofolate + H2O (R02300, EC 2.1.2.10). Catalysed by glycine cleavage system T protein (aminomethyltransferase): gcvT.
  Folinic acid => 5,10-Methenyltetrahydrofolate. ATP + Folinic acid + H+ <=> ADP + Orthophosphate + 5,10-Methenyltetrahydrofolate (R02301, EC 6.3.3.2). Catalysed by 5-formyltetrahydrofolate cyclo-ligase: HH213_12585.
  5,10-Methenyltetrahydrofolate => Tetrahydrofolate. 5'-Phosphoribosylglycinamide + 5,10-Methenyltetrahydrofolate + H2O <=> 5'-Phosphoribosyl-N-formylglycinamide + Tetrahydrofolate (R04326, EC 2.1.2.2). Catalysed by phosphoribosylglycinamide formyltransferase 1: HH213_04795.
  10-Formyltetrahydrofolate => Tetrahydrofolate. 10-Formyltetrahydrofolate + H2O <=> Formate + Tetrahydrofolate (R00944, EC 3.5.1.10). Catalysed by formyltetrahydrofolate deformylase: purU (HH213_21005).
  10-Formyltetrahydrofolate <=> Tetrahydrofolate. 10-Formyltetrahydrofolate + 5'-Phosphoribosylglycinamide <=> Tetrahydrofolate + 5'-Phosphoribosyl-N-formylglycinamide (R04325, EC 2.1.2.2). Catalysed by phosphoribosylglycinamide formyltransferase 1: HH213_04795.
  10-Formyltetrahydrofolate <=> Tetrahydrofolate. 10-Formyltetrahydrofolate + 1-(5'-Phosphoribosyl)-5-amino-4-imidazolecarboxamide <=> Tetrahydrofolate + 1-(5'-Phosphoribosyl)-5-formamido-4-imidazolecarboxamide (R04560, EC 2.1.2.3). Catalysed by phosphoribosylaminoimidazolecarboxamide formyltransferase / IMP cyclohydrolase: purH (HH213_15660).
  Folate => Tetrahydrofolate. Tetrahydrofolate + 2 NAD+ <=> Folate + 2 NADH + 2 H+ (R00937, EC 1.5.1.3). Catalysed by dihydrofolate reductase: HH213_24570.
  Folate => Tetrahydrofolate. Tetrahydrofolate + 2 NADP+ <=> Folate + 2 NADPH + 2 H+ (R00940, EC 1.5.1.3). Catalysed by dihydrofolate reductase: HH213_24570.
  Folate <=> Dihydrofolate. Dihydrofolate + NAD+ <=> Folate + NADH + H+ (R02235, EC 1.5.1.3). Catalysed by dihydrofolate reductase: HH213_24570.
  Folate <=> Dihydrofolate. Dihydrofolate + NADP+ <=> Folate + NADPH + H+ (R02236, EC 1.5.1.3). Catalysed by dihydrofolate reductase: HH213_24570.

## Other genes on the map
  gcvP (HH213_27575): aminomethyl-transferring glycine dehydrogenase [K00281; EC 1.4.4.2]
  lpdA (HH213_02490): dihydrolipoyl dehydrogenase [K00382; EC 1.8.1.4]
  lpdA (HH213_04965): dihydrolipoyl dehydrogenase [K00382; EC 1.8.1.4]
  HH213_10245: dihydrolipoyl dehydrogenase [K00382; EC 1.8.1.4]
  gcvH (HH213_27570): glycine cleavage system protein GcvH [K02437]

## Modules complete in this genome
  Tetrahydrofolate biosynthesis, GTP => THF (M00126)
  Cysteine biosynthesis, homocysteine + serine => cysteine (M00338)
  Glycine cleavage system (M00621)
